MapMan bin: Protein translocation > mitochondrion > inner mitochondrion membrane TIM22 insertion system
Species: Brassica napus
Database: MapMan bin assignment (PLAZA 5.0)
Identifier: 23.2.4
Parent bin: Protein translocation > mitochondrion
Child terms with annotated genes: Protein translocation > mitochondrion > inner mitochondrion membrane TIM22 insertion system > component Tim22 (4); Protein translocation > mitochondrion > inner mitochondrion membrane TIM22 insertion system > component Tim8 (5); Protein translocation > mitochondrion > inner mitochondrion membrane TIM22 insertion system > component Tim9 (4); Protein translocation > mitochondrion > inner mitochondrion membrane TIM22 insertion system > component Tim10 (4); Protein translocation > mitochondrion > inner mitochondrion membrane TIM22 insertion system > component Tim13 (4)

Protein translocation > mitochondrion > inner mitochondrion membrane TIM22 insertion system > component Tim22 (4):
A08p30450, A09p59990, C08p18520, C08p43440

Protein translocation > mitochondrion > inner mitochondrion membrane TIM22 insertion system > component Tim8 (5):
A01p16290 A03p16580 C01p20320 C03p19510 C06p12810

Protein translocation > mitochondrion > inner mitochondrion membrane TIM22 insertion system > component Tim9 (4):
A03p68180 A09p15900 C04p29160 C09p19140

Protein translocation > mitochondrion > inner mitochondrion membrane TIM22 insertion system > component Tim10 (4):
A04p22520, A05p15870, C04p21310, C04p58670

Protein translocation > mitochondrion > inner mitochondrion membrane TIM22 insertion system > component Tim13 (4):
A07p29010, A07p40760, C06p32780, C06p49140
